Ribosome - Parasynechococcus marenigrum
KEGG pathway syw03010
Organism: Parasynechococcus marenigrum (Prokaryotes > Bacteria > Cyanobacteriota > Parasynechococcus)
The steps and any description are KEGG's general ones. This genome's genes are matched to them by orthology.
Class: Genetic Information Processing > Translation

## Genes
- rps1a (SYNW1985): 30S ribosomal protein S1, homolog A [K02945]
- rps1b (SYNW1740): 30S ribosomal protein S1 homolog B, putative Nbp1 [K02945]
- rps2 (SYNW1090): 30S ribosomal protein S2 [K02967]
- rps3 (SYNW2073): 30S ribosomal protein S3 [K02982]
- rpsD (SYNW1694): 30S ribosomal protein S4 [K02986]
- rpsE (SYNW2083): 30S ribosomal protein S5 [K02988]
- rps6 (SYNW2511): 30S ribosomal protein S6 [K02990]
- rps7 (SYNW2136): 30S ribosomal protein S7 [K02992]
- rps8 (SYNW2080): 30S ribosomal protein S8 [K02994]
- rps9 (SYNW2094): 30S ribosomal protein S9 [K02996]
- rps10 (SYNW2139): 30S ribosomal protein S10 [K02946]
- rps11 (SYNW2089): 30S ribosomal protein S11 [K02948]
- rps12 (SYNW2135): 30S ribosomal protein S12 [K02950]
- rps13 (SYNW2088): 30S ribosomal protein S13 [K02952]
- rps14 (SYNW1896): 30S ribosomal protein S14 [K02954]
- rps15 (SYNW1034): 30S ribosomal protein S15 [K02956]
- rps16 (SYNW1617): 30S Ribosomal protein S16 [K02959]
- rps17 (SYNW2076): 30S ribosomal protein S17 [K02961]
- rps18 (SYNW1225): 30S ribosomal protein S18 [K02963]
- rps19 (SYNW2071): 30S ribosomal protein S19 [K02965]
- rpsT (SYNW0611): 30S ribosomal protein S20 [K02968]
- rps21 (SYNW1442): 30S ribosomal protein S21 [K02970]
- rpl1 (SYNW2342): 50S ribosomal protein L1 [K02863]
- rpl2 (SYNW2070): 50S ribosomal protein L2 [K02886]
- rpl3 (SYNW2067): 50S ribosomal protein L3 [K02906]
- rpl4 (SYNW2068): 50S ribosomal protein L4 [K02926]
- rpl5 (SYNW2079): 50S ribosomal protein L5 [K02931]
- rpl6 (SYNW2081): 50S ribosomal protein L6 [K02933]
- rpl12 (SYNW2340): 50S ribosomal protein L7/L12 [K02935]
- rpl9 (SYNW2378): 50S ribosomal protein L9 [K02939]
- rpl10 (SYNW2341): 50S ribosomal protein L10 [K02864]
- rpl11 (SYNW2343): 50S ribosomal protein L11 [K02867]
- rpl13 (SYNW2093): 50S ribosomal protein L13 [K02871]
- rplN (SYNW2077): 50S ribosomal protein L14 [K02874]
- rpl15 (SYNW2084): 50S ribosomal protein L15 [K02876]
- rpl16 (SYNW2074): 50S ribosomal protein L16 [K02878]
- rpl17 (SYNW2091): 50S ribosomal protein L17 [K02879]
- rpl18 (SYNW2082): 50S ribosomal protein L18 [K02881]
- rpl19 (SYNW1824): possible 50S ribosomal protein L19 [K02884]
- rpl20 (SYNW0057): 50S ribosomal protein L20 [K02887]
- rpl21 (SYNW0547): 50S ribosomal protein L21 [K02888]
- rpl22 (SYNW2072): 50S ribosomal protein L22 [K02890]
- rpl23 (SYNW2069): 50S ribosomal protein L23 [K02892]
- rpl24 (SYNW2078): 50S ribosomal protein L24 [K02895]
- rpl27 (SYNW0546): 50S ribosomal protein L27 [K02899]
- rpl28 (SYNW1279): 50S ribosomal protein L28 [K02902]
- rpl29 (SYNW2075): 50S ribosomal protein L29 [K02904]
- rpl31 (SYNW2095): 50S ribosomal protein L31 [K02909]
- rpl32 (SYNW1210): 50S ribosomal protein L32 [K02911]
- rpl33 (SYNW1226): 50S ribosomal protein L33 [K02913]
- rpl34 (SYNW1887): 50S ribosomal protein L34 [K02914]
- rpl35 (SYNW0058): 50S ribosomal protein L35 [K02916]
- rpmJ (SYNW2087): 50S ribosomal protein L36 [K02919]
- RNA_40: 16S ribosomal RNA [K01977]
- RNA_53: 16S ribosomal RNA [K01977]
- RNA_37: 23S ribosomal RNA [K01980]
- RNA_50: 23S ribosomal RNA [K01980]
- RNA_36: 5S ribosomal RNA [K01985]
- RNA_49: 5S ribosomal RNA [K01985]
